# Terpenoid backbone biosynthesis - Cellvibrio sp. PSBB006
KEGG pathway cell00900
Organism: Cellvibrio sp. PSBB006 (Prokaryotes > Bacteria > other Gammaproteobacteria > Cellvibrio)
The steps and any description are KEGG's general ones. This genome's genes are matched to them by orthology.
Class: Metabolism > Metabolism of terpenoids and polyketides

Terpenoids, also known as isoprenoids, are a large class of natural products consisting of isoprene (C5) units. There are two biosynthetic pathways, the mevalonate pathway and the non-mevalonate pathway or the MEP/DOXP pathway, for the terpenoid building blocks: isopentenyl diphosphate (IPP) and dimethylallyl diphosphate (DMAPP). The action of prenyltransferases then generates higher-order building blocks: geranyl diphosphate (GPP), farsenyl diphosphate (FPP), and geranylgeranyl diphosphate (GGPP), which are the precursors of monoterpenoids (C10), sesquiterpenoids (C15), and diterpenoids (C20), respectively. Condensation of these building blocks gives rise to the precursors of sterols (C30) and carotenoids (C40). The MEP/DOXP pathway is absent in higher animals and fungi, but in green plants the MEP/DOXP and mevalonate pathways co-exist in separate cellular compartments. The MEP/DOXP pathway, operating in the plastids, is responsible for the formation of essential oil monoterpenes and linalyl acetate, some sesquiterpenes, diterpenes, and carotenoids and phytol. The mevalonate pathway, operating in the cytosol, gives rise to triterpenes, sterols, and most sesquiterpenes.

## C5 isoprenoid biosynthesis, non-mevalonate pathway (module M00096, partly present)
1) D-Glyceraldehyde 3-phosphate + Pyruvate <=> 1-Deoxy-D-xylulose 5-phosphate. Pyruvate + D-Glyceraldehyde 3-phosphate <=> 1-Deoxy-D-xylulose 5-phosphate + CO2 (R05636, EC 2.2.1.7). Catalysed by 1-deoxy-D-xylulose-5-phosphate synthase: CBR65_17090.
2) 1-Deoxy-D-xylulose 5-phosphate => 2-C-Methyl-D-erythritol 4-phosphate. 2-C-Methyl-D-erythritol 4-phosphate + NADP+ <=> 1-Deoxy-D-xylulose 5-phosphate + NADPH + H+ (R05688, EC 1.1.1.267). Catalysed by 1-deoxy-D-xylulose-5-phosphate reductoisomerase: CBR65_07805.
3) 2-C-Methyl-D-erythritol 4-phosphate => 4-(Cytidine 5'-diphospho)-2-C-methyl-D-erythritol. 2-C-Methyl-D-erythritol 4-phosphate + CTP <=> 4-(Cytidine 5'-diphospho)-2-C-methyl-D-erythritol + Diphosphate (R05633, EC 2.7.7.60). Catalysed by 2-C-methyl-D-erythritol 4-phosphate cytidylyltransferase: CBR65_21290.
4) 4-(Cytidine 5'-diphospho)-2-C-methyl-D-erythritol => 2-Phospho-4-(cytidine 5'-diphospho)-2-C-methyl-D-erythritol. 4-(Cytidine 5'-diphospho)-2-C-methyl-D-erythritol + ATP <=> 2-Phospho-4-(cytidine 5'-diphospho)-2-C-methyl-D-erythritol + ADP (R05634, EC 2.7.1.148). Catalysed by 4-diphosphocytidyl-2-C-methyl-D-erythritol kinase: CBR65_17250.
5) 2-Phospho-4-(cytidine 5'-diphospho)-2-C-methyl-D-erythritol => 2-C-Methyl-D-erythritol 2,4-cyclodiphosphate. 2-Phospho-4-(cytidine 5'-diphospho)-2-C-methyl-D-erythritol <=> 2-C-Methyl-D-erythritol 2,4-cyclodiphosphate + CMP (R05637, EC 4.6.1.12). Catalysed by 2-C-methyl-D-erythritol 2,4-cyclodiphosphate synthase: CBR65_21295.
6) 2-C-Methyl-D-erythritol 2,4-cyclodiphosphate => 1-Hydroxy-2-methyl-2-butenyl 4-diphosphate. 2-C-Methyl-D-erythritol 2,4-cyclodiphosphate + 2 Reduced ferredoxin <=> 1-Hydroxy-2-methyl-2-butenyl 4-diphosphate + H2O + 2 Oxidized ferredoxin (R08689, EC 1.17.7.1). Catalysed by (E)-4-hydroxy-3-methylbut-2-enyl-diphosphate synthase: CBR65_05550. Alternatively: 1-Hydroxy-2-methyl-2-butenyl 4-diphosphate + H2O + Oxidized flavodoxin <=> 2-C-Methyl-D-erythritol 2,4-cyclodiphosphate + Reduced flavodoxin (R10859, EC 1.17.7.3). Catalysed by (E)-4-hydroxy-3-methylbut-2-enyl-diphosphate synthase: CBR65_05550.
7) 1-Hydroxy-2-methyl-2-butenyl 4-diphosphate => Isopentenyl diphosphate. 1-Hydroxy-2-methyl-2-butenyl 4-diphosphate + 2 Reduced ferredoxin + 2 H+ <=> Isopentenyl diphosphate + 2 Oxidized ferredoxin + H2O (R05884, EC 1.17.7.4). Catalysed by 4-hydroxy-3-methylbut-2-en-1-yl diphosphate reductase: CBR65_09360.
8) Isopentenyl diphosphate <=> Dimethylallyl diphosphate. Reaction R01123. No gene is listed for this step.

## C10-C20 isoprenoid biosynthesis, bacteria (module M00364, partly present)
1) Dimethylallyl diphosphate + Isopentenyl diphosphate => Geranyl diphosphate. Dimethylallyl diphosphate + Isopentenyl diphosphate <=> Diphosphate + Geranyl diphosphate (R01658, EC 2.5.1.1). Catalysed by geranylgeranyl diphosphate synthase, type II: CBR65_17095.
2) Geranyl diphosphate + Isopentenyl diphosphate => trans,trans-Farnesyl diphosphate. Geranyl diphosphate + Isopentenyl diphosphate <=> Diphosphate + trans,trans-Farnesyl diphosphate (R02003, EC 2.5.1.10). Catalysed by geranylgeranyl diphosphate synthase, type II: CBR65_17095.
3) trans,trans-Farnesyl diphosphate + Isopentenyl diphosphate => Geranylgeranyl diphosphate. trans,trans-Farnesyl diphosphate + Isopentenyl diphosphate <=> Diphosphate + Geranylgeranyl diphosphate (R02061, EC 2.5.1.29). Catalysed by geranylgeranyl diphosphate synthase, type II: CBR65_17095.

## Further reactions
* Acetyl-CoA <=> Acetoacetyl-CoA. 2 Acetyl-CoA <=> CoA + Acetoacetyl-CoA (R00238, EC 2.3.1.9). Catalysed by acetyl-CoA C-acetyltransferase: CBR65_10895.
* trans-Anhydromevalonate 5-phosphate => Isopentenyl phosphate. trans-Anhydromevalonate 5-phosphate <=> Isopentenyl phosphate + CO2 (R12895, EC 4.1.1.126). Catalysed by flavin prenyltransferase: CBR65_09955.
* 1-Hydroxy-2-methyl-2-butenyl 4-diphosphate => Dimethylallyl diphosphate. Dimethylallyl diphosphate + 2 Oxidized ferredoxin + H2O <=> 1-Hydroxy-2-methyl-2-butenyl 4-diphosphate + 2 Reduced ferredoxin + 2 H+ (R08210, EC 1.17.7.4). Catalysed by 4-hydroxy-3-methylbut-2-en-1-yl diphosphate reductase: CBR65_09360.
* trans,trans-Farnesyl diphosphate => di-trans,poly-cis-Undecaprenyl diphosphate. trans,trans-Farnesyl diphosphate + 8 Isopentenyl diphosphate <=> di-trans,poly-cis-Undecaprenyl diphosphate + 8 Diphosphate (R06447, EC 2.5.1.31). Catalysed by undecaprenyl diphosphate synthase: CBR65_07815.
* trans,trans-Farnesyl diphosphate => all-trans-Octaprenyl diphosphate. trans,trans-Farnesyl diphosphate + 5 Isopentenyl diphosphate <=> all-trans-Octaprenyl diphosphate + 5 Diphosphate (R09248, EC 2.5.1.90). Catalysed by octaprenyl-diphosphate synthase: CBR65_18700.

## Compounds on the reference map, across all species
Pyruvate; Acetyl-CoA; D-Glyceraldehyde 3-phosphate; Isopentenyl diphosphate; Dimethylallyl diphosphate; Acetoacetyl-CoA; Geranyl diphosphate; Geranylgeranyl diphosphate; (S)-3-Hydroxy-3-methylglutaryl-CoA; (R)-Mevalonate; trans,trans-Farnesyl diphosphate; (R)-5-Phosphomevalonate; (2E,6E)-Farnesol; (R)-5-Diphosphomevalonate; all-trans-Hexaprenyl diphosphate; cis-1,4-Polyisoprene; 2-trans,6-trans-Farnesal; all-trans-Nonaprenyl diphosphate; all-trans-Octaprenyl diphosphate; all-trans-Heptaprenyl diphosphate; Protein C-terminal S-farnesyl-L-cysteine; di-trans,poly-cis-Undecaprenyl diphosphate; Protein C-terminal S-farnesyl-L-cysteine methyl ester; Phytyl diphosphate; ditrans,polycis-Polyprenyl diphosphate; Polyprenol; 2-C-Methyl-D-erythritol 4-phosphate; 4-(Cytidine 5'-diphospho)-2-C-methyl-D-erythritol; 2-Phospho-4-(cytidine 5'-diphospho)-2-C-methyl-D-erythritol; 1-Deoxy-D-xylulose 5-phosphate; 2-C-Methyl-D-erythritol 2,4-cyclodiphosphate; 1-Hydroxy-2-methyl-2-butenyl 4-diphosphate; Isoprene; 2-cis,6-trans-Farnesyl diphosphate; all-trans-Decaprenyl diphosphate; trans,octacis-Decaprenyl diphosphate; Farnesylcysteine; 2-cis,6-cis-Farnesyl diphosphate; tritrans,heptacis-Undecaprenyl diphosphate; trans,polycis-Polyprenyl diphosphate; S-Farnesyl protein; trans,trans-Farnesyl phosphate; Isopentenyl phosphate; (R)-Mevalonate 3-phosphate; (R)-Mevalonate 3,5-bisphosphate; trans-Anhydromevalonate 5-phosphate

## Related pathways
* Glycolysis / Gluconeogenesis; Ubiquinone and other terpenoid-quinone biosynthesis; Cysteine and methionine metabolism
